Glycerophospholipid metabolism in Catharus ustulatus

Class: Membrane lipid metabolism. Proteins placed by automatic annotation (unreviewed entries).

Member: glycerone-phosphate O-acyltransferase (EC 2.3.1.42). Genes: GNPAT (A0A8C3TKZ4)
  dihydroxyacetone phosphate + hexadecanoyl-CoA = 1-hexadecanoylglycerone 3-phosphate + CoA [RHEA:40715]
  dihydroxyacetone phosphate + an acyl-CoA = a 1-acylglycerone 3-phosphate + CoA [RHEA:17657]
